A KEGG organism pathway
Organism: Melioribacter roseus (Prokaryotes > Bacteria > Ignavibacteriota > Melioribacter)
Derived from the reference map by orthology, which does not show that the pathway is active here.

[Reaction sequence 1 (genes listed for only part of it)]
Step 1: UDP-N-acetyl-alpha-D-glucosamine => UDP-3-O-(3-hydroxytetradecanoyl)-N-acetylglucosamine. (3R)-3-Hydroxytetradecanoyl-[acyl-carrier protein] + UDP-N-acetyl-alpha-D-glucosamine <=> Acyl-carrier protein + UDP-3-O-(3-hydroxytetradecanoyl)-N-acetylglucosamine (R04567, EC 2.3.1.129). Catalysed by UDP-N-acetylglucosamine acyltransferase: MROS_1879.
Step 2: UDP-3-O-(3-hydroxytetradecanoyl)-N-acetylglucosamine => UDP-3-O-(3-hydroxytetradecanoyl)-D-glucosamine. UDP-3-O-(3-hydroxytetradecanoyl)-N-acetylglucosamine + H2O <=> UDP-3-O-(3-hydroxytetradecanoyl)-D-glucosamine + Acetate (R04587, EC 3.5.1.108). Catalysed by UDP-3-O-[3-hydroxymyristoyl] N-acetylglucosamine deacetylase / 3-hydroxyacyl-[acyl-carrier-protein] dehydratase: MROS_1880.
Step 3: UDP-3-O-(3-hydroxytetradecanoyl)-D-glucosamine => UDP-2,3-bis(3-hydroxytetradecanoyl)glucosamine. UDP-3-O-(3-hydroxytetradecanoyl)-D-glucosamine + (3R)-3-Hydroxytetradecanoyl-[acyl-carrier protein] <=> UDP-2,3-bis(3-hydroxytetradecanoyl)glucosamine + Acyl-carrier protein (R04550, EC 2.3.1.191). Catalysed by UDP-3-O-[3-hydroxymyristoyl] glucosamine N-acyltransferase: MROS_1881.
Step 4: UDP-2,3-bis(3-hydroxytetradecanoyl)glucosamine => Lipid X. UDP-2,3-bis(3-hydroxytetradecanoyl)glucosamine + H2O <=> UMP + Lipid X (R04549, EC 3.6.1.54). Catalysed by UDP-2,3-diacylglucosamine hydrolase: MROS_2831.
Step 5: UDP-2,3-bis(3-hydroxytetradecanoyl)glucosamine + Lipid X => Lipid A disaccharide. UDP-2,3-bis(3-hydroxytetradecanoyl)glucosamine + Lipid X <=> UDP + Lipid A disaccharide (R04606, EC 2.4.1.182). Catalysed by lipid-A-disaccharide synthase: MROS_1838.
Step 6: Lipid A disaccharide => 2,3,2'3'-Tetrakis(3-hydroxytetradecanoyl)-D-glucosaminyl-1,6-beta-D-glucosamine 1,4'-bisphosphate. ATP + Lipid A disaccharide <=> ADP + 2,3,2'3'-Tetrakis(3-hydroxytetradecanoyl)-D-glucosaminyl-1,6-beta-D-glucosamine 1,4'-bisphosphate (R04657, EC 2.7.1.130). Catalysed by tetraacyldisaccharide 4'-kinase: MROS_1836.
Step 7: 2,3,2'3'-Tetrakis(3-hydroxytetradecanoyl)-D-glucosaminyl-1,6-beta-D-glucosamine 1,4'-bisphosphate => 3-Deoxy-D-manno-octulosonyl-lipid IV(A). 2,3,2'3'-Tetrakis(3-hydroxytetradecanoyl)-D-glucosaminyl-1,6-beta-D-glucosamine 1,4'-bisphosphate + CMP-3-deoxy-D-manno-octulosonate <=> 3-Deoxy-D-manno-octulosonyl-lipid IV(A) + CMP (R04658, EC 2.4.99.12). Catalysed by 3-deoxy-D-manno-octulosonic-acid transferase: MROS_1559.
Step 8: 3-Deoxy-D-manno-octulosonyl-lipid IV(A) => KDO2-lipid IVA. 3-Deoxy-D-manno-octulosonyl-lipid IV(A) + CMP-3-deoxy-D-manno-octulosonate <=> KDO2-lipid IVA + CMP (R05074, EC 2.4.99.13). Catalysed by 3-deoxy-D-manno-octulosonic-acid transferase: MROS_1559.
Step 9: KDO2-lipid IVA => Lauroyl-KDO2-lipid IV(A). Dodecanoyl-[acyl-carrier protein] + KDO2-lipid IVA <=> Lauroyl-KDO2-lipid IV(A) + Acyl-carrier protein (R05146, EC 2.3.1.241). Catalysed by Kdo2-lipid IVA lauroyltransferase/acyltransferase: MROS_0282.
Step 10: Lauroyl-KDO2-lipid IV(A) => KDO2-lipid A. Reaction R05075. No gene is listed for this step.

[Further reactions]
* Octadecanoyl-[acyl-carrier protein] + H. pylori KDO2-lipid IVA <=> Stearoyl-KDO2-lipid IVA + Acyl-carrier protein (R12193, EC 2.3.1.-). Catalysed by Kdo2-lipid IVA lauroyltransferase/acyltransferase: MROS_0282.
* 3-Deoxy-D-manno-octulosonyl-lipid IV(A) + CMP-3-deoxy-D-manno-octulosonate <=> Di[3-deoxy-D-manno-octulosonyl]-lipid IV(A) + CMP (R06285, EC 2.4.99.13). Catalysed by 3-deoxy-D-manno-octulosonic-acid transferase: MROS_1559.

[Other genes on the map]
* MROS_0281: ADP-heptose:LPS heptosyltransferase II [K02843; EC 2.4.99.24]

This pathway is Lipopolysaccharide biosynthesis - Melioribacter roseus.
KEGG pathway mro00540
Class: Metabolism > Glycan biosynthesis and metabolism
